Organism: Zea mays

Ligands in cell-cell communication lists:
- B6TXQ1: listed by PlantPhoneDB; from orthologs
- LOC100284811: listed by PlantPhoneDB; from orthologs

Receptor: C4J1A8